ecMitoYeast_batch (mitoYeast-GEM): Biosynthesis of antibiotics (part 3 of 3)
Organism: Saccharomyces cerevisiae S288C
534 reactions and 219 genes.

- but-1-ene-1,2,4-tricarboxylic acid + H2O + 0.00011111 holo_prot_P49367 → homocitrate in the mitochondrion. 2-methylcitrate dehydratase (reversible) (No1), encoded by LYS4 [YDR234W].
- 0.00011111 holo_prot_P49367 + pmet_r_0542_REV → but-1-ene-1,2,4-tricarboxylic acid + H2O in the mitochondrion. homoacontinate hydratase (reversible) (No2), encoded by LYS4 [YDR234W].
- 0.00011111 holo_prot_P49367 + pmet_r_0542 → homoisocitrate in the mitochondrion. homoacontinate hydratase (No2), encoded by LYS4 [YDR234W].
- acetyl-CoA + L-glutamate → pmet_r_0761 in the mitochondrion. N-acteylglutamate synthase (arm), encoded by ARG2 [YJL071W] or ARG7 [YMR062C].
- 0.0012626 holo_prot_P40360 + pmet_r_0761 → CoA + H+ + N-acetyl-L-glutamate in the mitochondrion. N-acteylglutamate synthase (No1), encoded by ARG2 [YJL071W].
- ATP + N-acetyl-L-glutamate + 3.6075e-05 holo_prot_Q01217 → ADP + N-acetyl-L-gamma-glutamyl phosphate in the mitochondrion. acetylglutamate kinase (No1), encoded by ARG56 [YER069W].
- H+ + N-acetyl-L-gamma-glutamyl phosphate + NADPH + 3.6075e-05 holo_prot_Q01217 → 2-acetamido-5-oxopentanoate + NADP(+) + phosphate in the mitochondrion. N-acetyl-g-glutamyl-phosphate reductase (No1), encoded by ARG56 [YER069W].
- acetaldehyde + H2O + NADP(+) → pmet_r_0175 in the mitochondrion. aldehyde dehydrogenase (acetylaldehyde, NADP) (arm), encoded by ALD5 [YER073W] or ALD4 [YOR374W].
- 7.7375e-06 holo_prot_P40047 + pmet_r_0175 → acetate + 2 H+ + NADPH in the mitochondrion. aldehyde dehydrogenase (acetylaldehyde, NADP) (No1), encoded by ALD5 [YER073W].
- acetate [mitochondrion] + ATP [mitochondrion] + CoA [mitochondrion] + 4.4516e-06 holo_prot_Q01574 [mitochondrial membrane] → acetyl-CoA [mitochondrion] + AMP [mitochondrion] + diphosphate [mitochondrion]. acetyl-CoA synthetase (No1), encoded by ACS1 [YAL054C].
- 7.7375e-06 holo_prot_P46367 + pmet_r_0175 → acetate + 2 H+ + NADPH in the mitochondrion. aldehyde dehydrogenase (acetylaldehyde, NADP) (No2), encoded by ALD4 [YOR374W].
- H2O + indol-3-ylacetaldehyde + NADP(+) → pmet_r_0178 in the mitochondrion. aldehyde dehydrogenase (indole-3-acetaldehyde, NADP) (arm), encoded by ALD5 [YER073W] or ALD4 [YOR374W].
- 3.9085e-06 holo_prot_P40047 + pmet_r_0178 → 2 H+ + indole-3-acetate + NADPH in the mitochondrion. aldehyde dehydrogenase (indole-3-acetaldehyde, NADP) (No1), encoded by ALD5 [YER073W].
- 3.9085e-06 holo_prot_P46367 + pmet_r_0178 → 2 H+ + indole-3-acetate + NADPH in the mitochondrion. aldehyde dehydrogenase (indole-3-acetaldehyde, NADP) (No2), encoded by ALD4 [YOR374W].
- isocitrate + NADP(+) + 9.9206e-06 holo_prot_P21954 → 2-oxoglutarate + CO2 + NADPH in the mitochondrion. isocitrate dehydrogenase (No1), encoded by IDP1 [YDL066W].
- CoA + H+ + N-acetyl-L-glutamate → pmet_r_0761_REV in the mitochondrion. N-acteylglutamate synthase (reversible) (arm), encoded by ARG2 [YJL071W] or ARG7 [YMR062C].
- 0.00035613 holo_prot_P40360 + pmet_r_0761_REV → acetyl-CoA + L-glutamate in the mitochondrion. N-acteylglutamate synthase (reversible) (No1), encoded by ARG2 [YJL071W].
- L-glutamate + N(2)-acetyl-L-ornithine + 1.58329e-05 holo_prot_Q04728 → N-acetyl-L-glutamate + ornithine in the mitochondrion. ornithine transacetylase (No1), encoded by ARG7 [YMR062C].
- 1.3291e-05 holo_prot_Q04728 + pmet_r_0761_REV → acetyl-CoA + L-glutamate in the mitochondrion. N-acteylglutamate synthase (reversible) (No2), encoded by ARG7 [YMR062C].
- 0.0012626 holo_prot_Q04728 + pmet_r_0761 → CoA + H+ + N-acetyl-L-glutamate in the mitochondrion. N-acteylglutamate synthase (No2), encoded by ARG7 [YMR062C].
- isocitrate + 1.9384e-06 holo_prot_P19414 → cis-aconitate + H2O in the mitochondrion. cis-aconitate(3-) to isocitrate (reversible) (No1), encoded by ACO1 [YLR304C].
- cis-aconitate + H2O + 1.9384e-06 holo_prot_P19414 → citrate in the mitochondrion. citrate to cis-aconitate(3-) (reversible) (No1), encoded by ACO1 [YLR304C].
- 1.9659e-06 holo_prot_P43635 + pmet_r_0300 → citrate + CoA + H+ in the mitochondrion. citrate synthase (No2), encoded by CIT3 [YPR001W].
- H+ + NADH + oxaloacetate + 1.4589e-06 holo_prot_P17505 → (S)-malate + NAD in the mitochondrion. malate dehydrogenase (reversible) (No1), encoded by MDH1 [YKL085W].
- (S)-malate + 2.6838e-07 holo_prot_P08417 → fumarate + H2O in the mitochondrion. fumarase (reversible) (No1), encoded by FUM1 [YPL262W].
- fumarate [mitochondrion] + ubiquinol-6 [mitochondrial membrane] → pmet_r_1021_REV [mitochondrion]. succinate dehydrogenase (ubiquinone-6) (reversible) (arm), encoded by (SDH4 [YDR178W] and SDH9 [YJL045W] and SDH3 [YKL141W] and SDH2 [YLL041C]) or (SDH4 [YDR178W] and SDH3 [YKL141W] and SDH1 [YKL148C] and SDH2 [YLL041C]) or (SHH4 [YLR164W] and SDH9 [YJL045W] and SDH3 [YKL141W] and SDH2 [YLL041C]).
- 3.4897e-06 holo_prot_P21801 [mitochondrial membrane] + 3.4897e-06 holo_prot_P33421 [mitochondrial membrane] + 3.4897e-06 holo_prot_P37298 [mitochondrial membrane] + 3.4897e-06 holo_prot_P47052 [mitochondrial membrane] + pmet_r_1021_REV [mitochondrion] → succinate [mitochondrion] + ubiquinone-6 [mitochondrial membrane]. succinate dehydrogenase (ubiquinone-6) (reversible) (No1), encoded by SDH4 [YDR178W] and SDH9 [YJL045W] and SDH3 [YKL141W] and SDH2 [YLL041C].
- 3.4897e-06 holo_prot_P21801 [mitochondrial membrane] + 3.4897e-06 holo_prot_P33421 [mitochondrial membrane] + 3.4897e-06 holo_prot_P37298 [mitochondrial membrane] + 3.4897e-06 holo_prot_Q00711 [mitochondrial membrane] + pmet_r_1021_REV [mitochondrion] → succinate [mitochondrion] + ubiquinone-6 [mitochondrial membrane]. succinate dehydrogenase (ubiquinone-6) (reversible) (No2), encoded by SDH4 [YDR178W] and SDH3 [YKL141W] and SDH1 [YKL148C] and SDH2 [YLL041C].
- 3.4897e-06 holo_prot_P21801 [mitochondrial membrane] + 3.4897e-06 holo_prot_P33421 [mitochondrial membrane] + 3.4897e-06 holo_prot_P47052 [mitochondrial membrane] + 3.4897e-06 holo_prot_Q06236 [mitochondrial membrane] + pmet_r_1021_REV [mitochondrion] → succinate [mitochondrion] + ubiquinone-6 [mitochondrial membrane]. succinate dehydrogenase (ubiquinone-6) (reversible) (No3), encoded by SHH4 [YLR164W] and SDH9 [YJL045W] and SDH3 [YKL141W] and SDH2 [YLL041C].
- 1.6633e-06 holo_prot_P21801 [mitochondrial membrane] + 1.6633e-06 holo_prot_P33421 [mitochondrial membrane] + 1.6633e-06 holo_prot_P37298 [mitochondrial membrane] + 1.6633e-06 holo_prot_Q00711 [mitochondrial membrane] + pmet_r_1021 [mitochondrion] → fumarate [mitochondrion] + ubiquinol-6 [mitochondrial membrane]. succinate dehydrogenase (ubiquinone-6) (No2), encoded by SDH4 [YDR178W] and SDH3 [YKL141W] and SDH1 [YKL148C] and SDH2 [YLL041C].
- 1.6633e-06 holo_prot_P21801 [mitochondrial membrane] + 1.6633e-06 holo_prot_P33421 [mitochondrial membrane] + 1.6633e-06 holo_prot_P47052 [mitochondrial membrane] + 1.6633e-06 holo_prot_Q06236 [mitochondrial membrane] + pmet_r_1021 [mitochondrion] → fumarate [mitochondrion] + ubiquinol-6 [mitochondrial membrane]. succinate dehydrogenase (ubiquinone-6) (No3), encoded by SHH4 [YLR164W] and SDH9 [YJL045W] and SDH3 [YKL141W] and SDH2 [YLL041C].
- adenosine 3',5'-bismonophosphate + H2O + 2.5253e-05 holo_prot_P32179 → AMP + phosphate in the cytoplasm. 3',5'-bisphosphate nucleotidase (No1), encoded by MET22 [YOL064C].
- H+ + 2 pyruvate → pmet_r_0097 in the mitochondrion. acetolactate synthase (arm), encoded by (ILV6 [YCL009C] and ILV2 [YMR108W]) or ILV2 [YMR108W].
- 3.4507e-05 holo_prot_P07342 + 3.4507e-05 holo_prot_P25605 + pmet_r_0097 → 2-acetyllactic acid + CO2 in the mitochondrion. acetolactate synthase (No1), encoded by ILV6 [YCL009C] and ILV2 [YMR108W].
- 2-acetyllactic acid + H+ + NADPH + 1.51791e-05 holo_prot_P06168 → (R)-2,3-dihydroxy-3-methylbutanoate + NADP(+) in the mitochondrion. acetohydroxy acid isomeroreductase (No1), encoded by ILV5 [YLR355C].
- (R)-2,3-dihydroxy-3-methylbutanoate + 1.1111e-05 holo_prot_P39522 → 3-methyl-2-oxobutanoate + H2O in the mitochondrion. dihydroxy-acid dehydratase (2,3-dihydroxy-3-methylbutanoate) (No1), encoded by ILV3 [YJR016C].
- 3.4507e-05 holo_prot_P07342 + pmet_r_0097 → 2-acetyllactic acid + CO2 in the mitochondrion. acetolactate synthase (No2), encoded by ILV2 [YMR108W].
- 3-oxooctadecanoyl-CoA [peroxisome] + CoA [peroxisome] + 1.8769e-05 holo_prot_P27796 [cytoplasm] → acetyl-CoA [peroxisome] + palmitoyl-CoA [peroxisome]. acetyl-CoA C-acyltransferase (palmitoyl-CoA) (No1), encoded by POT1 [YIL160C].
- acetyl-CoA [peroxisome] + H2O [peroxisome] + oxaloacetate [peroxisome] + 2.4802e-05 holo_prot_P08679 [cytoplasm] → citrate [peroxisome] + CoA [peroxisome] + H+ [peroxisome]. citrate synthase, peroxisomal (No1), encoded by CIT2 [YCR005C].
- 3-oxohexacosanoyl-CoA [peroxisome] + CoA [peroxisome] + 1.8769e-05 holo_prot_P27796 [cytoplasm] → acetyl-CoA [peroxisome] + tetracosanoyl-CoA [peroxisome]. acetyl-CoA C-acyltransferase (tetracosanoyl-CoA) (No1), encoded by POT1 [YIL160C].
- 3-oxopalmitoyl-CoA [peroxisome] + CoA [peroxisome] + 1.8769e-05 holo_prot_P27796 [cytoplasm] → acetyl-CoA [peroxisome] + myristoyl-CoA [peroxisome]. acetyl-CoA C-acyltransferase (myristoyl-CoA) (No1), encoded by POT1 [YIL160C].
- 3-oxotetradecanoyl-CoA [peroxisome] + CoA [peroxisome] + 1.8769e-05 holo_prot_P27796 [cytoplasm] → acetyl-CoA [peroxisome] + lauroyl-CoA [peroxisome]. acetyl-CoA C-acyltransferase (lauroyl-CoA) (No1), encoded by POT1 [YIL160C].
- 3-oxodecanoyl-CoA [peroxisome] + CoA [peroxisome] + 1.8769e-05 holo_prot_P27796 [cytoplasm] → acetyl-CoA [peroxisome] + octanoyl-CoA [peroxisome]. acetyl-CoA C-acyltransferase (octanoyl-CoA) (No1), encoded by POT1 [YIL160C].
- 3-oxolauroyl-CoA [peroxisome] + CoA [peroxisome] + 1.8769e-05 holo_prot_P27796 [cytoplasm] → acetyl-CoA [peroxisome] + decanoyl-CoA [peroxisome]. acetyl-CoA C-acyltransferase (decanoyl-CoA) (No1), encoded by POT1 [YIL160C].
- acetate [nucleus] + ATP [nucleus] + CoA [nucleus] + 4.4516e-06 holo_prot_P52910 [cytoplasm] → acetyl-CoA [nucleus] + AMP [nucleus] + diphosphate [nucleus]. acetyl-CoA synthetase nuclear (No1), encoded by ACS2 [YLR153C].
- 2-oxoglutarate [nucleus] + acetyl-CoA [nucleus] + H2O [nucleus] + 0.00045021 holo_prot_P48570 [mitochondrion] → CoA [nucleus] + H+ [nucleus] + homocitrate [nucleus]. homocitrate synthase (No1), encoded by LYS20 [YDL182W].
- AMP + H+ + H2O + 5.8492e-07 holo_prot_P15274 → ammonium + IMP in the cytoplasm. adenosine monophosphate deaminase (No1), encoded by AMD1 [YML035C].
- AMP + ATP → pmet_r_0148 in the cytoplasm. adenylate kinase (arm), encoded by FAP7 [YDL166C] or ADK1 [YDR226W].
- 5.5556e-06 holo_prot_Q12055 + pmet_r_0148 → 2 ADP in the cytoplasm. adenylate kinase (No1), encoded by FAP7 [YDL166C].
- 5.5556e-06 holo_prot_P07170 + pmet_r_0148 → 2 ADP in the cytoplasm. adenylate kinase (No2), encoded by ADK1 [YDR226W].
- AMP + GTP + 2.3742e-06 holo_prot_P26364 → ADP + GDP in the mitochondrion. adenylate kinase (GTP) (No1), encoded by ADK2 [YER170W].
- acetaldehyde + H+ + NADH → pmet_r_0165 in the mitochondrion. mitochondrial alcohol dehydrogenase (arm), encoded by ADH4 [YGL256W] or ADH3 [YMR083W].
- 3.0864e-07 holo_prot_P10127 + pmet_r_0165 → ethanol + NAD in the mitochondrion. mitochondrial alcohol dehydrogenase (No1), encoded by ADH4 [YGL256W].
- 9.8155e-07 holo_prot_P07246 + pmet_r_0165 → ethanol + NAD in the mitochondrion. mitochondrial alcohol dehydrogenase (No2), encoded by ADH3 [YMR083W].
- 2-methylbutanal + H+ + NADH → pmet_r_0167 in the mitochondrion. aldehyde dehydrogenase (2-methylbutanol, NAD) (arm), encoded by ADH4 [YGL256W] or ADH3 [YMR083W].
- 3.0864e-07 holo_prot_P10127 + pmet_r_0167 → 2-methylbutanol + NAD in the mitochondrion. aldehyde dehydrogenase (2-methylbutanol, NAD) (No1), encoded by ADH4 [YGL256W].
- 3.1281e-05 holo_prot_P07246 + pmet_r_0167 → 2-methylbutanol + NAD in the mitochondrion. aldehyde dehydrogenase (2-methylbutanol, NAD) (No2), encoded by ADH3 [YMR083W].
- H+ + NADH + phenylacetaldehyde → pmet_r_0169 in the cytoplasm. aldehyde dehydrogenase (2-phenylethanol, NAD) (arm), encoded by ADH5 [YBR145W] or SFA1 [YDL168W] or ADH1 [YOL086C].
- 3.1281e-05 holo_prot_P38113 + pmet_r_0169 → 2-phenylethanol + NAD in the cytoplasm. aldehyde dehydrogenase (2-phenylethanol, NAD) (No1), encoded by ADH5 [YBR145W].
- 8.0515e-06 holo_prot_P32771 + pmet_r_0169 → 2-phenylethanol + NAD in the cytoplasm. aldehyde dehydrogenase (2-phenylethanol, NAD) (No2), encoded by SFA1 [YDL168W].
- 3.0864e-07 holo_prot_P00330 + pmet_r_0169 → 2-phenylethanol + NAD in the cytoplasm. aldehyde dehydrogenase (2-phenylethanol, NAD) (No3), encoded by ADH1 [YOL086C].
- H+ + NADH + phenylacetaldehyde → pmet_r_0170 in the mitochondrion. aldehyde dehydrogenase (2-phenylethanol, NAD) (arm), encoded by ADH4 [YGL256W] or ADH3 [YMR083W].
- 3.0864e-07 holo_prot_P10127 + pmet_r_0170 → 2-phenylethanol + NAD in the mitochondrion. aldehyde dehydrogenase (2-phenylethanol, NAD) (No1), encoded by ADH4 [YGL256W].
- 3.1281e-05 holo_prot_P07246 + pmet_r_0170 → 2-phenylethanol + NAD in the mitochondrion. aldehyde dehydrogenase (2-phenylethanol, NAD) (No2), encoded by ADH3 [YMR083W].
- H+ + NADPH + phenylacetaldehyde → pmet_r_0171 in the cytoplasm. aldehyde dehydrogenase (2-phenylethanol, NADP) (arm), encoded by ADH7 [YCR105W] or ADH6 [YMR318C].
- 4.2735e-05 holo_prot_P25377 + pmet_r_0171 → 2-phenylethanol + NADP(+) in the cytoplasm. aldehyde dehydrogenase (2-phenylethanol, NADP) (No1), encoded by ADH7 [YCR105W].
- 3.0864e-07 holo_prot_Q04894 + pmet_r_0171 → 2-phenylethanol + NADP(+) in the cytoplasm. aldehyde dehydrogenase (2-phenylethanol, NADP) (No2), encoded by ADH6 [YMR318C].
- acetaldehyde + H2O + NAD + 7.7375e-06 holo_prot_P46367 → acetate + 2 H+ + NADH in the mitochondrion. aldehyde dehydrogenase (acetylaldehyde, NAD) (No1), encoded by ALD4 [YOR374W].
- H2O + indol-3-ylacetaldehyde + NAD + 3.9085e-06 holo_prot_P46367 → 2 H+ + indole-3-acetate + NADH in the mitochondrion. aldehyde dehydrogenase (indole-3-acetaldehyde, NAD) (No1), encoded by ALD4 [YOR374W].
- 3-methylbutanal + H+ + NADH → pmet_r_0180 in the mitochondrion. aldehyde dehydrogenase (isoamyl alcohol, NAD) (arm), encoded by ADH4 [YGL256W] or ADH3 [YMR083W].
- 3.0864e-07 holo_prot_P10127 + pmet_r_0180 → isoamylol + NAD in the mitochondrion. aldehyde dehydrogenase (isoamyl alcohol, NAD) (No1), encoded by ADH4 [YGL256W].
- 3.1281e-05 holo_prot_P07246 + pmet_r_0180 → isoamylol + NAD in the mitochondrion. aldehyde dehydrogenase (isoamyl alcohol, NAD) (No2), encoded by ADH3 [YMR083W].
- H+ + isobutyraldehyde + NADH → pmet_r_0183 in the mitochondrion. aldehyde dehydrogenase (isobutyl alcohol, NAD) (arm), encoded by ADH4 [YGL256W] or ADH3 [YMR083W].
- 3.0864e-07 holo_prot_P10127 + pmet_r_0183 → isobutanol + NAD in the mitochondrion. aldehyde dehydrogenase (isobutyl alcohol, NAD) (No1), encoded by ADH4 [YGL256W].
- 3.1281e-05 holo_prot_P07246 + pmet_r_0183 → isobutanol + NAD in the mitochondrion. aldehyde dehydrogenase (isobutyl alcohol, NAD) (No2), encoded by ADH3 [YMR083W].
- H+ + indol-3-ylacetaldehyde + NADH → pmet_r_0187 in the mitochondrion. aldehyde dehydrogenase (tryptophol, NAD) (arm), encoded by ADH4 [YGL256W] or ADH3 [YMR083W].
- 3.0864e-07 holo_prot_P10127 + pmet_r_0187 → NAD + tryptophol in the mitochondrion. aldehyde dehydrogenase (tryptophol, NAD) (No1), encoded by ADH4 [YGL256W].
- 3.1281e-05 holo_prot_P07246 + pmet_r_0187 → NAD + tryptophol in the mitochondrion. aldehyde dehydrogenase (tryptophol, NAD) (No2), encoded by ADH3 [YMR083W].
- 4-aminobutanal + H2O + NAD + 3.9085e-06 holo_prot_P46367 → gamma-aminobutyrate + 2 H+ + NADH in the mitochondrion. Aminobutyraldehyde dehydrogenase (No1), encoded by ALD4 [YOR374W].
- ergosta-5,7,22,24(28)-tetraen-3beta-ol [endoplasmic reticulum] + H+ [endoplasmic reticulum] + NADPH [endoplasmic reticulum] + 0.00040219 holo_prot_P25340 [cytoplasm] → ergosterol [endoplasmic reticulum] + NADP(+) [endoplasmic reticulum]. C-s24 sterol reductase (No1), encoded by ERG4 [YGL012W].
- 2 hydrogen peroxide + 3.268e-10 holo_prot_P06115 → 2 H2O + oxygen in the cytoplasm. catalase (No1), encoded by CTT1 [YGR088W].
- 2 hydrogen peroxide [peroxisome] + 3.268e-10 holo_prot_P15202 [cytoplasm] → 2 H2O [peroxisome] + oxygen [peroxisome]. catalase (No1), encoded by CTA1 [YDR256C].
- hydrogen sulfide + O-acetyl-L-serine → pmet_r_0312 in the cytoplasm. cysteine synthase (arm), encoded by MET17 [YLR303W] or MCY1 [YGR012W].
- 1.1973e-06 holo_prot_P06106 + pmet_r_0312 → acetate + H+ + L-cysteine in the cytoplasm. cysteine synthase (No1), encoded by MET17 [YLR303W].
- 1.1973e-06 holo_prot_P53206 + pmet_r_0312 → acetate + H+ + L-cysteine in the cytoplasm. cysteine synthase (No2), encoded by MCY1 [YGR012W].
- formaldehyde + glutathione + NAD + 0.00021701 holo_prot_P32771 → H+ + NADH + S-formylglutathione in the cytoplasm. formaldehyde dehydrogenase (No1), encoded by SFA1 [YDL168W].
- ATP + D-fructose → pmet_r_0533 in the cytoplasm. hexokinase (D-fructose:ATP) (arm), encoded by NGK1 [YLR446W] or HXK1 [YFR053C] or HXK2 [YGL253W].
- 4.4587e-06 holo_prot_Q06204 + pmet_r_0533 → ADP + D-fructose 6-phosphate + H+ in the cytoplasm. hexokinase (D-fructose:ATP) (No1), encoded by NGK1 [YLR446W].
- 1.0138e-06 holo_prot_P04806 + pmet_r_0533 → ADP + D-fructose 6-phosphate + H+ in the cytoplasm. hexokinase (D-fructose:ATP) (No2), encoded by HXK1 [YFR053C].
- 2.1924e-06 holo_prot_P04807 + pmet_r_0533 → ADP + D-fructose 6-phosphate + H+ in the cytoplasm. hexokinase (D-fructose:ATP) (No3), encoded by HXK2 [YGL253W].
- ATP + D-glucose → pmet_r_0534 in the cytoplasm. hexokinase (D-glucose:ATP) (arm), encoded by NGK1 [YLR446W] or GLK1 [YCL040W] or HXK1 [YFR053C] or HXK2 [YGL253W].
- 0.00016633 holo_prot_Q06204 + pmet_r_0534 → ADP + D-glucose 6-phosphate + H+ in the cytoplasm. hexokinase (D-glucose:ATP) (No1), encoded by NGK1 [YLR446W].
- 1.0138e-06 holo_prot_P17709 + pmet_r_0534 → ADP + D-glucose 6-phosphate + H+ in the cytoplasm. hexokinase (D-glucose:ATP) (No2), encoded by GLK1 [YCL040W].
- 1.0138e-06 holo_prot_P04806 + pmet_r_0534 → ADP + D-glucose 6-phosphate + H+ in the cytoplasm. hexokinase (D-glucose:ATP) (No3), encoded by HXK1 [YFR053C].
- 2.1924e-06 holo_prot_P04807 + pmet_r_0534 → ADP + D-glucose 6-phosphate + H+ in the cytoplasm. hexokinase (D-glucose:ATP) (No4), encoded by HXK2 [YGL253W].
- ATP + D-mannose → pmet_r_0535 in the cytoplasm. hexokinase (D-mannose:ATP) (arm), encoded by NGK1 [YLR446W] or HXK1 [YFR053C] or HXK2 [YGL253W].
- 4.4587e-06 holo_prot_Q06204 + pmet_r_0535 → ADP + D-mannose 6-phosphate + H+ in the cytoplasm. hexokinase (D-mannose:ATP) (No1), encoded by NGK1 [YLR446W].
- 1.0138e-06 holo_prot_P04806 + pmet_r_0535 → ADP + D-mannose 6-phosphate + H+ in the cytoplasm. hexokinase (D-mannose:ATP) (No2), encoded by HXK1 [YFR053C].
- 2.1924e-06 holo_prot_P04807 + pmet_r_0535 → ADP + D-mannose 6-phosphate + H+ in the cytoplasm. hexokinase (D-mannose:ATP) (No3), encoded by HXK2 [YGL253W].
- isocitrate [peroxisome] + NADP(+) [peroxisome] + 4.7646e-06 holo_prot_P53982 [cytoplasm] → 2-oxoglutarate [peroxisome] + CO2 [peroxisome] + NADPH [peroxisome]. isocitrate dehydrogenase (NADP+), peroxisomal (No1), encoded by IDP3 [YNL009W].
- 2-oxoglutarate [peroxisome] + L-aspartate [peroxisome] + 8.6266e-07 holo_prot_P23542 [cytoplasm] → L-glutamate [peroxisome] + oxaloacetate [peroxisome]. aspartate transaminase (No1), encoded by AAT2 [YLR027C].
- 3-(4-hydroxyphenyl)pyruvate [peroxisome] + L-glutamate [peroxisome] + 4.1459e-07 holo_prot_P23542 [cytoplasm] → 2-oxoglutarate [peroxisome] + L-tyrosine [peroxisome]. tyrosine transaminase (No1), encoded by AAT2 [YLR027C].
- 2-oxoglutarate [peroxisome] + erythro-4-hydroxy-L-glutamic acid [peroxisome] + 8.6266e-07 holo_prot_P23542 [cytoplasm] → 4-hydroxy-2-oxoglutarate [peroxisome] + L-glutamate [peroxisome]. L-erythro-4-hydroxyglutamate:2-oxoglutarate aminotransferase (No1), encoded by AAT2 [YLR027C].
- L-glutamate [peroxisome] + oxaloacetate [peroxisome] + 4.8393e-07 holo_prot_P23542 [cytoplasm] → 2-oxoglutarate [peroxisome] + L-aspartate [peroxisome]. aspartate transaminase (reversible) (No1), encoded by AAT2 [YLR027C].
- H+ [peroxisome] + NADH [peroxisome] + oxaloacetate [peroxisome] + 3.2413e-08 holo_prot_P32419 [cytoplasm] → (S)-malate [peroxisome] + NAD [peroxisome]. malate dehydrogenase, peroxisomal (reversible) (No1), encoded by MDH3 [YDL078C].
- (S)-malate [peroxisome] + NAD [peroxisome] + 1.5432e-05 holo_prot_P32419 [cytoplasm] → H+ [peroxisome] + NADH [peroxisome] + oxaloacetate [peroxisome]. malate dehydrogenase, peroxisomal (No1), encoded by MDH3 [YDL078C].
- L-allothreonine + 6.4599e-06 holo_prot_P37303 → acetaldehyde + L-glycine in the cytoplasm. L-allo-threonine aldolase (No1), encoded by GLY1 [YEL046C].
- 1-pyrroline-3-hydroxy-5-carboxylic acid + 2 H+ + NADPH + 4.0026e-07 holo_prot_P32263 → L-proline + NADP(+) in the cytoplasm. L-hydroxyproline reductase (NADP) (No1), encoded by PRO3 [YER023W].
- L-threonine + 2.6455e-05 holo_prot_P25379 → 2-oxobutanoate + ammonium in the cytoplasm. L-threonine deaminase (No1), encoded by CHA1 [YCL064C].
- L-threonine → pmet_r_0693 in the mitochondrion. L-threonine deaminase (arm), encoded by ILV1 [YER086W] or CHA1 [YCL064C].
- 9.6787e-07 holo_prot_P00927 + pmet_r_0693 → 2-oxobutanoate + ammonium in the mitochondrion. L-threonine deaminase (No1), encoded by ILV1 [YER086W].
- 2-oxobutanoate + H+ + pyruvate → pmet_r_0016 in the mitochondrion. 2-aceto-2-hydroxybutanoate synthase (arm), encoded by (ILV6 [YCL009C] and ILV2 [YMR108W]) or ILV2 [YMR108W].
- 1.7253e-05 holo_prot_P07342 + 1.7253e-05 holo_prot_P25605 + pmet_r_0016 → (S)-2-acetyl-2-hydroxybutanoate + CO2 in the mitochondrion. 2-aceto-2-hydroxybutanoate synthase (No1), encoded by ILV6 [YCL009C] and ILV2 [YMR108W].
- (S)-2-acetyl-2-hydroxybutanoate + H+ + NADPH + 0.00028345 holo_prot_P06168 → (2R,3R)-2,3-dihydroxy-3-methylpentanoate + NADP(+) in the mitochondrion. ketol-acid reductoisomerase (2-aceto-2-hydroxybutanoate) (No1), encoded by ILV5 [YLR355C].
- (2R,3R)-2,3-dihydroxy-3-methylpentanoate + 1.1111e-05 holo_prot_P39522 → (S)-3-methyl-2-oxopentanoate + H2O in the mitochondrion. dihydroxy-acid dehydratase (2,3-dihydroxy-3-methylpentanoate) (No1), encoded by ILV3 [YJR016C].
- 1.7253e-05 holo_prot_P07342 + pmet_r_0016 → (S)-2-acetyl-2-hydroxybutanoate + CO2 in the mitochondrion. 2-aceto-2-hydroxybutanoate synthase (No2), encoded by ILV2 [YMR108W].
- 2.6455e-05 holo_prot_P25379 + pmet_r_0693 → 2-oxobutanoate + ammonium in the mitochondrion. L-threonine deaminase (No2), encoded by CHA1 [YCL064C].
- (S)-2,3-epoxysqualene + 6.81441e-05 holo_prot_P38604 → lanosterol in the cytoplasm. lanosterol synthase (No1), encoded by ERG7 [YHR072W].
- 2 H+ + lanosterol + 3 NADPH + 3 oxygen + 8.1699e-05 holo_prot_P10614 + 8.1699e-05 holo_prot_P16603 → 4,4-dimethyl-5alpha-cholesta-8,14,24-trien-3beta-ol + formate + 4 H2O + 3 NADP(+) in the cytoplasm. cytochrome P450 lanosterol 14-alpha-demethylase (NADP) (No1), encoded by ERG11 [YHR007C] and NCP1 [YHR042W].
- 4,4-dimethyl-5alpha-cholesta-8,14,24-trien-3beta-ol + H+ + NADPH + 0.00429 holo_prot_P32462 → 14-demethyllanosterol + NADP(+) in the cytoplasm. C-14 sterol reductase (No1), encoded by ERG24 [YNL280C].
- 14-demethyllanosterol + 3 H+ + 3 NADPH + 3 oxygen + 0.00066667 holo_prot_P53045 → 4beta-methylzymosterol-4alpha-carboxylic acid + 4 H2O + 3 NADP(+) in the cytoplasm. C-4 sterol methyl oxidase (4,4-dimethylzymosterol) (No1), encoded by ERG25 [YGR060W].
- 4beta-methylzymosterol-4alpha-carboxylic acid + NAD + 2.3304e-08 holo_prot_P53199 → 3-dehydro-4-methylzymosterol + CO2 + H+ + NADH in the cytoplasm. C-3 sterol dehydrogenase (4-methylzymosterol) (No1), encoded by ERG26 [YGL001C].
- 3-dehydro-4-methylzymosterol + H+ + NADPH + 0.00038052 holo_prot_Q12452 → 4alpha-methylzymosterol + NADP(+) in the cytoplasm. C-3 sterol keto reductase (4-methylzymosterol) (No1), encoded by ERG27 [YLR100W].
- 4alpha-methylzymosterol + H+ + NADPH + oxygen + 0.00022222 holo_prot_P53045 → H2O + NADP(+) + zymosterol intermediate 1a in the cytoplasm. C-4 methyl sterol oxidase (No1), encoded by ERG25 [YGR060W].
- H+ + NADPH + oxygen + zymosterol intermediate 1a + 0.00022222 holo_prot_P53045 → 2 H2O + NADP(+) + zymosterol intermediate 1b in the cytoplasm. C-4 methyl sterol oxidase (No1), encoded by ERG25 [YGR060W].
- H+ + NADPH + oxygen + zymosterol intermediate 1b + 0.00022222 holo_prot_P53045 → H2O + NADP(+) + zymosterol intermediate 1c in the cytoplasm. C-4 methyl sterol oxidase (No1), encoded by ERG25 [YGR060W].
- ATP + dADP + 1.0522e-06 holo_prot_P36010 → ADP + dATP in the cytoplasm. nucleoside diphosphate kinase (No1), encoded by YNK1 [YKL067W].
- ATP + dCDP + 1.0522e-06 holo_prot_P36010 → ADP + dCTP in the cytoplasm. nucleoside diphosphate kinase (No1), encoded by YNK1 [YKL067W].
- ATP + dGDP + 1.0522e-06 holo_prot_P36010 → ADP + dGTP in the cytoplasm. nucleoside diphosphate kinase (No1), encoded by YNK1 [YKL067W].
- ATP + dTDP + 2.0886e-05 holo_prot_P36010 → ADP + dTTP in the cytoplasm. nucleoside diphosphate kinase (No1), encoded by YNK1 [YKL067W].
- ATP + GDP + 1.0522e-06 holo_prot_P36010 → ADP + GTP in the cytoplasm. nucleoside diphosphate kinase (No1), encoded by YNK1 [YKL067W].
- ATP + IDP + 1.0522e-06 holo_prot_P36010 → ADP + ITP in the cytoplasm. nucleoside diphosphate kinase (No1), encoded by YNK1 [YKL067W].
- ATP + UDP + 1.0522e-06 holo_prot_P36010 → ADP + UTP in the cytoplasm. nucleoside-diphosphate kinase (ATP:UDP) (No1), encoded by YNK1 [YKL067W].
- 1-pyrroline-5-carboxylate + 2 H+ + NADPH + 4.0026e-07 holo_prot_P32263 → L-proline + NADP(+) in the cytoplasm. pyrroline-5-carboxylate reductase (No1), encoded by PRO3 [YER023W].
- CoA + NAD + pyruvate + 3.9739e-06 holo_prot_P12695 + 3.9739e-06 holo_prot_P09624 + 3.9739e-06 holo_prot_P16387 + 3.9739e-06 holo_prot_P16451 + 3.9739e-06 holo_prot_P32473 → acetyl-CoA + CO2 + NADH in the mitochondrion. pyruvate dehydrogenase (No1), encoded by PDB1 [YBR221C] and PDA1 [YER178W] and LPD1 [YFL018C] and PDX1 [YGR193C] and LAT1 [YNL071W].
- H+ [endoplasmic reticulum] + NADH [endoplasmic reticulum] + oxygen [endoplasmic reticulum] + squalene [endoplasmic reticulum] + 0.003655 holo_prot_P32476 [cytoplasm] → (S)-2,3-epoxysqualene [endoplasmic reticulum] + H2O [endoplasmic reticulum] + NAD [endoplasmic reticulum]. squalene epoxidase (NAD) (No1), encoded by ERG1 [YGR175C].
- H+ [endoplasmic reticulum] + NADPH [endoplasmic reticulum] + oxygen [endoplasmic reticulum] + squalene [endoplasmic reticulum] + 0.003655 holo_prot_P32476 [cytoplasm] → (S)-2,3-epoxysqualene [endoplasmic reticulum] + H2O [endoplasmic reticulum] + NADP(+) [endoplasmic reticulum]. squalene epoxidase (NADP) (No1), encoded by ERG1 [YGR175C].
- ATP + H+ + sulphate + 1.1384e-05 holo_prot_P08536 → 5'-adenylyl sulfate + diphosphate in the cytoplasm. sulfate adenylyltransferase (No1), encoded by MET3 [YJR010W].
- 5,10-methenyl-THF + H2O + 1.6898e-07 holo_prot_P39726 + 1.6898e-07 holo_prot_P09624 + 1.6898e-07 holo_prot_P48015 + 1.6898e-07 holo_prot_P49095 → 5-formyltetrahydrofolic acid + H+ in the mitochondrion. tetrahydrofolate aminomethyltransferase (No1), encoded by GCV3 [YAL044C] and GCV1 [YDR019C] and LPD1 [YFL018C] and GCV2 [YMR189W].
- L-threonine + 6.4599e-06 holo_prot_P37303 → acetaldehyde + L-glycine in the cytoplasm. threonine aldolase (No1), encoded by GLY1 [YEL046C].
- H+ + NADPH + acetoacetyl-ACP + 2.3641e-06 holo_prot_P35731 → NADP(+) + 3-hydroxybutanoyl-ACP in the mitochondrion. 3-oxoacyl-ACP reductase (3-hydroxybutanoyl-ACP) (No1), encoded by OAR1 [YKL055C].
- H+ + NADPH + 3-oxo-hexanoyl-ACP + 2.3641e-06 holo_prot_P35731 → NADP(+) + 3-hydroxyhexanoyl-ACP in the mitochondrion. 3-oxoacyl-ACP reductase (3-hydroxyhexanoyl-ACP) (No1), encoded by OAR1 [YKL055C].
- H+ + NADPH + 3-oxo-octanoyl-ACP + 2.3641e-06 holo_prot_P35731 → NADP(+) + 3-hydroxyoctanoyl-ACP in the mitochondrion. 3-oxoacyl-ACP reductase (3-hydroxyoctanoyl-ACP) (No1), encoded by OAR1 [YKL055C].
- CoA [peroxisome] + acetoacetyl-CoA [peroxisome] + 1.8769e-05 holo_prot_P27796 [cytoplasm] → 2 acetyl-CoA [peroxisome]. acetyl-CoA C-acyltransferase (acetyl-CoA) (No1), encoded by POT1 [YIL160C].
- CoA [peroxisome] + 3-oxohexanoyl-CoA [peroxisome] + 1.8769e-05 holo_prot_P27796 [cytoplasm] → acetyl-CoA [peroxisome] + butanoyl-CoA [peroxisome]. acetyl-CoA C-acyltransferase (butanoyl-CoA) (No1), encoded by POT1 [YIL160C].
- CoA [peroxisome] + 3-oxooctanoyl-CoA [peroxisome] + 1.8769e-05 holo_prot_P27796 [cytoplasm] → acetyl-CoA [peroxisome] + hexanoyl-CoA [peroxisome]. acetyl-CoA C-acyltransferase (hexanoyl-CoA) (No1), encoded by POT1 [YIL160C].
- CoA [peroxisome] + 3-oxoicosanoyl-CoA [peroxisome] + 1.8769e-05 holo_prot_P27796 [cytoplasm] → acetyl-CoA [peroxisome] + stearoyl-CoA [peroxisome]. acetyl-CoA C-acyltransferase (stearoyl-CoA) (No1), encoded by POT1 [YIL160C].
- CoA [peroxisome] + 3-oxodocosanoyl-CoA [peroxisome] + 1.8769e-05 holo_prot_P27796 [cytoplasm] → acetyl-CoA [peroxisome] + icosanoyl-CoA [peroxisome]. acetyl-CoA C-acyltransferase (icosanoyl-CoA) (No1), encoded by POT1 [YIL160C].
- CoA [peroxisome] + 3-oxotetracosanoyl-CoA [peroxisome] + 1.8769e-05 holo_prot_P27796 [cytoplasm] → acetyl-CoA [peroxisome] + docosanoyl-CoA [peroxisome]. acetyl-CoA C-acyltransferase (docosanoyl-CoA) (No1), encoded by POT1 [YIL160C].
- CoA [peroxisome] + 3-oxo-cis-hexadec-9-enoyl-CoA [peroxisome] + 1.8769e-05 holo_prot_P27796 [cytoplasm] → acetyl-CoA [peroxisome] + cis-tetradec-7-enoyl-CoA [peroxisome]. acetyl-CoA C-acyltransferase (cis-tetradec-7-enoyl-CoA) (No1), encoded by POT1 [YIL160C].
- CoA [peroxisome] + 3-oxo-cis-tetradec-7-enoyl-CoA [peroxisome] + 1.8769e-05 holo_prot_P27796 [cytoplasm] → acetyl-CoA [peroxisome] + cis-dodec-5-enoyl-CoA [peroxisome]. acetyl-CoA C-acyltransferase (cis-dodec-5-enoyl-CoA) (No1), encoded by POT1 [YIL160C].
- CoA [peroxisome] + 3-oxo-cis-dodec-5-enoyl-CoA [peroxisome] + 1.8769e-05 holo_prot_P27796 [cytoplasm] → acetyl-CoA [peroxisome] + cis-dec-3-enoyl-CoA [peroxisome]. acetyl-CoA C-acyltransferase (cis-dec-3-enoyl-CoA) (No1), encoded by POT1 [YIL160C].
- CoA [peroxisome] + 3-oxo-cis-octadec-9-enoyl-CoA [peroxisome] + 1.8769e-05 holo_prot_P27796 [cytoplasm] → acetyl-CoA [peroxisome] + cis-hexadec-7-enoyl-CoA [peroxisome]. acetyl-CoA C-acyltransferase (cis-hexadec-7-enoyl-CoA) (No1), encoded by POT1 [YIL160C].
- CoA [peroxisome] + 3-oxo-cis-hexadec-7-enoyl-CoA [peroxisome] + 1.8769e-05 holo_prot_P27796 [cytoplasm] → acetyl-CoA [peroxisome] + cis-tetradec-5-enoyl-CoA [peroxisome]. acetyl-CoA C-acyltransferase (cis-tetradec-5-enoyl-CoA) (No1), encoded by POT1 [YIL160C].
- CoA [peroxisome] + 3-oxo-cis-tetradec-5-enoyl-CoA [peroxisome] + 1.8769e-05 holo_prot_P27796 [cytoplasm] → acetyl-CoA [peroxisome] + cis-dodec-3-enoyl-CoA [peroxisome]. acetyl-CoA C-acyltransferase (cis-dodec-3-enoyl-CoA) (No1), encoded by POT1 [YIL160C].
- ADP + GDP + 2.3742e-06 holo_prot_P26364 → AMP + GTP in the mitochondrion. adenylate kinase (GTP) (reversible) (No1), encoded by ADK2 [YER170W].
- 4-hydroxybenzoate + nonaprenyl diphosphate + 0.00021359 holo_prot_P22007 + 0.00021359 holo_prot_P29703 → diphosphate + 2 H+ + nonaprenyl 4-hydroxybenzoate in the cytoplasm. CAAX farnesyltransferase (No1), encoded by RAM1 [YDL090C] and RAM2 [YKL019W].
- diphosphate + 2 H+ + nonaprenyl 4-hydroxybenzoate + 0.00021359 holo_prot_P22007 + 0.00021359 holo_prot_P29703 → 4-hydroxybenzoate + nonaprenyl diphosphate in the cytoplasm. CAAX farnesyltransferase (reversible) (No1), encoded by RAM1 [YDL090C] and RAM2 [YKL019W].
- ATP + CoA + itaconate + 4.7241e-06 holo_prot_P53312 + 4.7241e-06 holo_prot_P53598 → ADP + itaconyl-CoA + phosphate in the mitochondrion. itaconate-CoA ligase (ADP-forming) (No1), encoded by LSC2 [YGR244C] and LSC1 [YOR142W].
- ADP + itaconyl-CoA + phosphate + 1.2626e-05 holo_prot_P53312 + 1.2626e-05 holo_prot_P53598 → ATP + CoA + itaconate in the mitochondrion. itaconate-CoA ligase (ADP-forming) (reversible) (No1), encoded by LSC2 [YGR244C] and LSC1 [YOR142W].
- malonyl-CoA + ACP1 + 2.7778e-06 holo_prot_P32463 + 2.7778e-06 holo_prot_Q12283 → carboxyacetyl-ACP + CoA in the mitochondrion. malonyl-CoA-ACP transacylase (No1), encoded by ACP1 [YKL192C] and MCT1 [YOR221C].
- carboxyacetyl-ACP + CoA + 0.00023148 holo_prot_P32463 + 0.00023148 holo_prot_Q12283 → malonyl-CoA + ACP1 in the mitochondrion. malonyl-CoA-ACP transacylase (reversible) (No1), encoded by ACP1 [YKL192C] and MCT1 [YOR221C].
- ATP + dIDP + 1.0522e-06 holo_prot_P36010 → ADP + dITP in the cytoplasm. nucleoside diphosphate kinase (No1), encoded by YNK1 [YKL067W].
- ADP + dITP + 2.0886e-05 holo_prot_P36010 → ATP + dIDP in the cytoplasm. nucleoside diphosphate kinase (reversible) (No1), encoded by YNK1 [YKL067W].
- ATP + dUDP + 1.0522e-06 holo_prot_P36010 → ADP + dUTP in the cytoplasm. nucleoside diphosphate kinase (No1), encoded by YNK1 [YKL067W].
- ADP + dUTP + 2.0886e-05 holo_prot_P36010 → ATP + dUDP in the cytoplasm. nucleoside diphosphate kinase (reversible) (No1), encoded by YNK1 [YKL067W].